Organism: Erigeron canadensis
Source: MapMan bin assignment (PLAZA 5.0)

Genes assigned to this bin (1):
- ECA247G3881

MapMan bin: Protein homeostasis > proteolysis > metallopeptidase activities > carboxypeptidase activities > M14-class carboxypeptidase (SOL)
Identifier: 19.4.5.7.2
Parent bin: Protein homeostasis > proteolysis > metallopeptidase activities > carboxypeptidase activities
